Coenzyme metabolism > phylloquinone biosynthesis > 2-phytyl-1,4-naphthoquinone methyltransferase (MenG)
Actinidia chinensis, MapMan bin assignment (PLAZA 5.0)

Identifier: 7.14.8
Parent bin: Coenzyme metabolism > phylloquinone biosynthesis

Genes assigned to this bin (2):
- Actinidia08146
- Actinidia27797
